MapMan bin: Secondary metabolism > terpenoids > methylerythritol phosphate (MEP) pathway > 1-deoxy-d-xylulose 5-phosphate import
Species: Chenopodium quinoa
Database: MapMan bin assignment (MapMan store resource 546)
Identifier: 9.1.2.1
Parent bin: Secondary metabolism > terpenoids > methylerythritol phosphate (MEP) pathway
Child terms with annotated genes: Secondary metabolism > terpenoids > methylerythritol phosphate (MEP) pathway > 1-deoxy-d-xylulose 5-phosphate import > D-xylulose kinase (4); Secondary metabolism > terpenoids > methylerythritol phosphate (MEP) pathway > 1-deoxy-d-xylulose 5-phosphate import > D-xylulose 5-phosphate transporter (2)

Secondary metabolism > terpenoids > methylerythritol phosphate (MEP) pathway > 1-deoxy-d-xylulose 5-phosphate import > D-xylulose kinase (4):
aur62035764-ra aur62035762-ra aur62034954-ra aur62034953-ra

Secondary metabolism > terpenoids > methylerythritol phosphate (MEP) pathway > 1-deoxy-d-xylulose 5-phosphate import > D-xylulose 5-phosphate transporter (2):
aur62014514-ra aur62038022-ra
